Ascorbate and aldarate metabolism - Lachnoanaerobaculum umeaense
KEGG pathway lua00053
Organism: Lachnoanaerobaculum umeaense (Prokaryotes > Bacteria > Clostridia > Lachnoanaerobaculum)
Derived from the reference map by orthology, which does not show that the pathway is active here.
Class: Metabolism > Carbohydrate metabolism

[Reactions]
* L-Ribulose 5-phosphate <=> D-Xylulose 5-phosphate (R05850, EC 5.1.3.4). Catalysed by L-ribulose-5-phosphate 4-epimerase: D4A81_11925.
* D-Glucuronolactone <=> D-Glucarate. D-Glucuronolactone + NAD+ + 2 H2O <=> D-Glucarate + NADH + H+ (R02957, EC 1.2.1.3). Catalysed by aldehyde dehydrogenase (NAD+): D4A81_01870, D4A81_05130.
* 2,5-Dioxopentanoate <=> 2-Oxoglutarate. 2,5-Dioxopentanoate + NADP+ + H2O <=> 2-Oxoglutarate + NADPH + H+ (R00264, EC 1.2.1.3). Catalysed by aldehyde dehydrogenase (NAD+): D4A81_01870, D4A81_05130.
